# CYP1A1
Organism: Homo sapiens

Predicted complexes listed under this subunit:
CYP1A1, HPCAL4 [hu.MAP3]
CYP1A1, HSD17B4 [hu.MAP3]